Protein ubiquitination in Babesia bigemina

Class: Protein modification. Proteins placed by automatic annotation (unreviewed entries).

Other members. Genes: BBBOND_0102400 (A0A061CZ61), BBBOND_0200380 (A0A061D2A0), BBBOND_0107160 (A0A061D2V0), BBBOND_0102570 (A0A061D4Q4), BBBOND_0209740 (A0A061D573), BBBOND_0209760 (A0A061D5K6), BBBOND_0300510 (A0A061D611), BBBOND_0313530 (A0A061D9S7), BBBOND_0401240 (A0A061DC70), BBBOND_0401320 (A0A061DEP5)
